Organism: Drosophila melanogaster

Transport:
Potassium: Cardiomyocyte, Cytosol => Extracellular Space; transporter in Cardiomyocyte, Cell Membrane

Subunits:
FI16807p1 (Irk1, UniProt A8JR87)
Inwardly rectifying potassium channel 1, isoform E (Irk1, UniProt A0A0B4JCZ2)

Enzyme or complex: Acetylcholine-activated potassium channel (IKACh)